Organism: Brassica rapa
Source: MapMan bin assignment (PLAZA 5.0)

Genes assigned to this bin (4):
BraA08t32206Z, BraA06t25039Z, BraA01t02482Z, BraA01t02483Z

MapMan bin: External stimuli response > pathogen > effector-triggered immunity (ETI) network > EDS1-PAD4/SAG101 signalling heterodimers > component EDS1
Identifier: 26.9.2.4.1
Parent bin: External stimuli response > pathogen > effector-triggered immunity (ETI) network > EDS1-PAD4/SAG101 signalling heterodimers
